A KEGG organism pathway
Organism: Cupriavidus taiwanensis (Prokaryotes > Bacteria > Betaproteobacteria > Cupriavidus)
Derived from the reference map by orthology, which does not show that the pathway is active here.

Reactions:
UDP-N-acetyl-alpha-D-glucosamine => UDP-N-acetyl-3-(1-carboxyvinyl)-D-glucosamine. Phosphoenolpyruvate + UDP-N-acetyl-alpha-D-glucosamine <=> UDP-N-acetyl-3-(1-carboxyvinyl)-D-glucosamine + Orthophosphate (R00660, EC 2.5.1.7). Catalysed by UDP-N-acetylglucosamine 1-carboxyvinyltransferase: murA (RALTA_A2877).
UDP-N-acetyl-3-(1-carboxyvinyl)-D-glucosamine => UDP-N-acetylmuramate. UDP-N-acetylmuramate + NAD+ <=> UDP-N-acetyl-3-(1-carboxyvinyl)-D-glucosamine + NADH + H+ (R03191, EC 1.3.1.98). Catalysed by UDP-N-acetylmuramate dehydrogenase: murB (RALTA_A2536).
UDP-N-acetylmuramate => UDP-N-acetylmuramoyl-L-alanine. ATP + UDP-N-acetylmuramate + L-Alanine <=> ADP + Orthophosphate + UDP-N-acetylmuramoyl-L-alanine (R03193, EC 6.3.2.8). Catalysed by UDP-N-acetylmuramate--alanine ligase: murC (RALTA_A2728).
UDP-N-acetylmuramoyl-L-alanine => UDP-N-acetylmuramoyl-L-alanyl-D-glutamate. ATP + UDP-N-acetylmuramoyl-L-alanine + D-Glutamate <=> ADP + Orthophosphate + UDP-N-acetylmuramoyl-L-alanyl-D-glutamate (R02783, EC 6.3.2.9). Catalysed by UDP-N-acetylmuramoylalanine--D-glutamate ligase: murD (RALTA_A2731).
UDP-N-acetylmuramoyl-L-alanyl-gamma-D-glutamyl-L-lysine + D-Alanyl-D-alanine => UDPMurNAc(oyl-L-Ala-D-gamma-Glu-L-Lys-D-Ala-D-Ala). ATP + UDP-N-acetylmuramoyl-L-alanyl-gamma-D-glutamyl-L-lysine + D-Alanyl-D-alanine <=> ADP + Orthophosphate + UDPMurNAc(oyl-L-Ala-D-gamma-Glu-L-Lys-D-Ala-D-Ala) (R04573, EC 6.3.2.10). Catalysed by UDP-N-acetylmuramoyl-tripeptide--D-alanyl-D-alanine ligase: murF (RALTA_A2733).
UDPMurNAc(oyl-L-Ala-D-gamma-Glu-L-Lys-D-Ala-D-Ala) + di-trans,poly-cis-Undecaprenyl phosphate => MurAc(oyl-L-Ala-D-gamma-Glu-L-Lys-D-Ala-D-Ala)-diphospho-undecaprenol. UDPMurNAc(oyl-L-Ala-D-gamma-Glu-L-Lys-D-Ala-D-Ala) + di-trans,poly-cis-Undecaprenyl phosphate <=> UMP + MurAc(oyl-L-Ala-D-gamma-Glu-L-Lys-D-Ala-D-Ala)-diphospho-undecaprenol (R05629, EC 2.7.8.13). Catalysed by phospho-N-acetylmuramoyl-pentapeptide-transferase: mraY (RALTA_A2732).
MurAc(oyl-L-Ala-D-gamma-Glu-L-Lys-D-Ala-D-Ala)-diphospho-undecaprenol => Undecaprenyl-diphospho-N-acetylmuramoyl-(N-acetylglucosamine)-L-alanyl-gamma-D-glutamyl-L-lysyl-D-alanyl-D-alanine. MurAc(oyl-L-Ala-D-gamma-Glu-L-Lys-D-Ala-D-Ala)-diphospho-undecaprenol + UDP-N-acetyl-alpha-D-glucosamine <=> Undecaprenyl-diphospho-N-acetylmuramoyl-(N-acetylglucosamine)-L-alanyl-gamma-D-glutamyl-L-lysyl-D-alanyl-D-alanine + UDP (R05662, EC 2.4.1.227). Catalysed by UDP-N-acetylglucosamine--N-acetylmuramyl-(pentapeptide) pyrophosphoryl-undecaprenol N-acetylglucosamine transferase: murG (RALTA_A2729).
UDP-N-acetylmuramoyl-L-alanyl-D-glutamate => UDP-N-acetylmuramoyl-L-alanyl-gamma-D-glutamyl-meso-2,6-diaminopimelate. ATP + UDP-N-acetylmuramoyl-L-alanyl-D-glutamate + meso-2,6-Diaminoheptanedioate <=> ADP + Orthophosphate + UDP-N-acetylmuramoyl-L-alanyl-gamma-D-glutamyl-meso-2,6-diaminopimelate (R02788, EC 6.3.2.13). Catalysed by UDP-N-acetylmuramoyl-L-alanyl-D-glutamate--2,6-diaminopimelate ligase: murE (RALTA_A2734).
UDP-N-acetylmuramoyl-L-alanyl-gamma-D-glutamyl-meso-2,6-diaminopimelate + D-Alanyl-D-alanine => UDP-N-acetylmuramoyl-L-alanyl-D-glutamyl-6-carboxy-L-lysyl-D-alanyl-D-alanine. ATP + UDP-N-acetylmuramoyl-L-alanyl-gamma-D-glutamyl-meso-2,6-diaminopimelate + D-Alanyl-D-alanine <=> ADP + Orthophosphate + UDP-N-acetylmuramoyl-L-alanyl-D-glutamyl-6-carboxy-L-lysyl-D-alanyl-D-alanine (R04617, EC 6.3.2.10). Catalysed by UDP-N-acetylmuramoyl-tripeptide--D-alanyl-D-alanine ligase: murF.
UDP-N-acetylmuramoyl-L-alanyl-D-glutamyl-6-carboxy-L-lysyl-D-alanyl-D-alanine + di-trans,poly-cis-Undecaprenyl phosphate => Undecaprenyl-diphospho-N-acetylmuramoyl-L-alanyl-D-glutamyl-meso-2,6-diaminopimeloyl-D-alanyl-D-alanine. UDP-N-acetylmuramoyl-L-alanyl-D-glutamyl-6-carboxy-L-lysyl-D-alanyl-D-alanine + di-trans,poly-cis-Undecaprenyl phosphate <=> UMP + Undecaprenyl-diphospho-N-acetylmuramoyl-L-alanyl-D-glutamyl-meso-2,6-diaminopimeloyl-D-alanyl-D-alanine (R05630, EC 2.7.8.13). Catalysed by phospho-N-acetylmuramoyl-pentapeptide-transferase: mraY.
Undecaprenyl-diphospho-N-acetylmuramoyl-L-alanyl-D-glutamyl-meso-2,6-diaminopimeloyl-D-alanyl-D-alanine => Undecaprenyl-diphospho-N-acetylmuramoyl-(N-acetylglucosamine)-L-alanyl-D-glutamyl-meso-2,6-diaminopimeloyl-D-alanyl-D-alanine. Undecaprenyl-diphospho-N-acetylmuramoyl-L-alanyl-D-glutamyl-meso-2,6-diaminopimeloyl-D-alanyl-D-alanine + UDP-N-acetyl-alpha-D-glucosamine <=> Undecaprenyl-diphospho-N-acetylmuramoyl-(N-acetylglucosamine)-L-alanyl-D-glutamyl-meso-2,6-diaminopimeloyl-D-alanyl-D-alanine + UDP (R05032, EC 2.4.1.227). Catalysed by UDP-N-acetylglucosamine--N-acetylmuramyl-(pentapeptide) pyrophosphoryl-undecaprenol N-acetylglucosamine transferase: murG.
UDP-N-acetyl-3-(1-carboxyvinyl)-D-glucosamine => UDP-N-acetylmuramate. UDP-N-acetylmuramate + NADP+ <=> UDP-N-acetyl-3-(1-carboxyvinyl)-D-glucosamine + NADPH + H+ (R03192, EC 1.3.1.98). Catalysed by UDP-N-acetylmuramate dehydrogenase: murB.
D-Alanine <=> D-Alanyl-D-alanine. ATP + 2 D-Alanine <=> ADP + Orthophosphate + D-Alanyl-D-alanine (R01150, EC 6.3.2.4). Catalysed by D-alanine-D-alanine ligase: ddlB (RALTA_A2727).
trans,trans-Farnesyl diphosphate => di-trans,poly-cis-Undecaprenyl diphosphate. trans,trans-Farnesyl diphosphate + 8 Isopentenyl diphosphate <=> di-trans,poly-cis-Undecaprenyl diphosphate + 8 Diphosphate (R06447, EC 2.5.1.31). Catalysed by undecaprenyl diphosphate synthase: ispU (RALTA_A1687).
di-trans,poly-cis-Undecaprenyl diphosphate => di-trans,poly-cis-Undecaprenyl phosphate. di-trans,poly-cis-Undecaprenyl diphosphate + H2O <=> di-trans,poly-cis-Undecaprenyl phosphate + Orthophosphate (R05627, EC 3.6.1.27). Catalysed by undecaprenyl-diphosphatase: bacA (RALTA_A1644), uppP (RALTA_A2349).

Other genes on the map:
mtgA (RALTA_A2635): Monofunctional biosynthetic peptidoglycan transglycosylase (Monofunctional TGase) [K03814; EC 2.4.99.28]
mrcA (RALTA_A2900): bifunctional penicillin-binding protein 1a: transglycosylase (N-terminal); transpeptidase (C-terminal) [K05366; EC 2.4.99.28, 3.4.16.4]
RALTA_B1852: Peptidoglycan glycosyltransferase [K05366; EC 2.4.99.28, 3.4.16.4]
mrcB (RALTA_B1665): Penicillin-binding protein; glycosyltransferase [K05366; EC 2.4.99.28, 3.4.16.4]
pbpC (RALTA_A3130): Penicillin-binding protein, transglycosylase and transpeptidase [K05367; EC 2.4.99.28]
mrdA (RALTA_A0056): Peptidoglycan glycosyltransferase (penicillin-binding protein 2) [K05515; EC 3.4.16.4]
ftsI (RALTA_A2735): division-specific transpeptidase, penicillin-binding protein 3 [K03587; EC 3.4.16.4]
dacC (RALTA_A0244): D-alanyl-D-alanine carboxypeptidase; penicillin-binding protein 6a [K07258; EC 3.4.16.4]
dacB (RALTA_A0531): Serine-type D-Ala-D-Ala carboxypeptidase [K07259; EC 3.4.16.4, 3.4.21.-]

The pathway described above: Peptidoglycan biosynthesis - Cupriavidus taiwanensis
KEGG pathway cti00550
Class: Metabolism > Glycan biosynthesis and metabolism

Peptidoglycan is a macromolecule made of long aminosugar strands cross-linked by short peptides. It forms the cell wall in bacteria surrounding the cytoplasmic membrane. The glycan strands are typically comprised of repeating N-acetylglucosamine (GlcNAc) and N-acetylmuramic acid (MurNAc) disaccharides. Each MurNAc is linked to a peptide of three to five amino acid residues. Disaccharide subunits are first assembled on the cytoplasmic side of the bacterial membrane on a polyisoprenoid anchor (lipid I and II). Polymerization of disaccharide subunits by transglycosylases and cross-linking of glycan strands by transpeptidases occur on the other side of the membrane. Bacterial cell wall biosynthesis inhibitors form a major class of antibiotics.
